NAD(+) biosynthesis in Zhongshania antarctica

Class: Cofactor biosynthesis. Proteins placed by automatic annotation (unreviewed entries).

Sub-pathway: iminoaspartate from L-aspartate (oxidase route)
Step 1 of 1: L-aspartate oxidase (EC 1.4.3.16). Genes: HNQ57_001534 (A0A840R2G5)
  L-aspartate + O2 = iminosuccinate + H2O2 [RHEA:25876]

Sub-pathway: quinolinate from iminoaspartate
Step 1 of 1: quinolinate synthase (EC 2.5.1.72). Genes: nadA (HNQ57_001246, A0A840R308)
  iminosuccinate + dihydroxyacetone phosphate = quinolinate + phosphate + 2 H2O + H(+) [RHEA:25888]

Sub-pathway: nicotinate D-ribonucleotide from quinolinate
Step 1 of 1: nicotinate-nucleotide diphosphorylase (carboxylating) (EC 2.4.2.19). Genes: HNQ57_002368 (A0A840R4E0)
  nicotinate beta-D-ribonucleotide + CO2 + diphosphate = quinolinate + 5-phospho-alpha-D-ribose 1-diphosphate + 2 H(+) [RHEA:12733]

Sub-pathway: deamido-NAD(+) from nicotinate D-ribonucleotide
Step 1 of 1: nicotinate-nucleotide adenylyltransferase (EC 2.7.7.18). Genes: nadD (HNQ57_002480, A0A840R780)
  nicotinate beta-D-ribonucleotide + ATP + H(+) = deamido-NAD(+) + diphosphate [RHEA:22860]

Sub-pathway: NAD(+) from deamido-NAD(+) (L-Gln route)
Step 1 of 1: NAD(+) synthase (glutamine-hydrolyzing) (EC 6.3.5.1). Genes: nadE (HNQ57_002305, A0A840R6A5)
  deamido-NAD(+) + L-glutamine + ATP + H2O = L-glutamate + AMP + diphosphate + NAD(+) + H(+) [RHEA:24384]
